Organism: Clostridium acetireducens DSM 10703. Proteins placed by automatic annotation (unreviewed entries).

Sub-pathway: UDP from UMP (UMPK route)
Step 1 of 1: UMP kinase (EC 2.7.4.22). Genes: pyrH (CLOACE_00660, A0A1E8F2Y5)
  UMP + ATP = UDP + ADP [RHEA:24400]

Pathway: CTP biosynthesis via de novo pathway (pyrimidine metabolism) in Clostridium acetireducens DSM 10703.
